Organism: Sorghum bicolor
Source: MapMan bin assignment (PLAZA 5.0)

Genes assigned to this bin (2):
- LOC110430260 (ATP synthase subunit beta, mitochondrial)
- LOC8068032 (ATP synthase subunit beta, mitochondrial)

MapMan bin: Cellular respiration > oxidative phosphorylation > ATP synthase complex > peripheral MF1 subcomplex > subunit beta
Identifier: 2.4.6.2.2
Parent bin: Cellular respiration > oxidative phosphorylation > ATP synthase complex > peripheral MF1 subcomplex
